# Solute transport > carrier-mediated transport > potassium/sodium cation transporter (HKT)

Organism: Helianthus annuus
Source: MapMan bin assignment (PLAZA 5.0)

Genes assigned to this bin (3):
- HanXRQChr03g0067361
- HanXRQChr09g0261941
- HanXRQChr14g0437461

Identifier: 24.2.19
Parent bin: Solute transport > carrier-mediated transport
